Pathway: Styrene degradation - Pseudoxanthomonas spadix
KEGG pathway psd00643
Organism: Pseudoxanthomonas spadix (Prokaryotes > Bacteria > other Gammaproteobacteria > Pseudoxanthomonas)
Projected from a reference pathway through KEGG orthologs, so not all of it need apply to this organism.
Class: Metabolism > Xenobiotics biodegradation and metabolism

## Reactions
  Homogentisate => 4-Maleylacetoacetate. Homogentisate + Oxygen <=> 4-Maleylacetoacetate (R02519, EC 1.13.11.5). Catalysed by homogentisate 1,2-dioxygenase: DSC_15665.
  4-Maleylacetoacetate <=> 4-Fumarylacetoacetate (R03181, EC 5.2.1.2). Catalysed by maleylacetoacetate isomerase: DSC_02380.
  4-Fumarylacetoacetate => Fumarate + Acetoacetate. Acetoacetate + Fumarate <=> 4-Fumarylacetoacetate + H2O (R01364, EC 3.7.1.2). Catalysed by fumarylacetoacetate (FAA) hydrolase: DSC_02375.
  Acrylamide => Acrylic acid. Acrylic acid + Ammonia <=> Acrylamide + H2O (R05551, EC 3.5.1.4). Catalysed by amidase: DSC_12680.
  3-Vinylcatechol => 2-Hydroxy-6-oxoocta-2,4,7-trienoate. 3-Vinylcatechol + Oxygen <=> 2-Hydroxy-6-oxoocta-2,4,7-trienoate (R05404, EC 1.13.11.2). Catalysed by catechol 2,3-dioxygenase: DSC_04410, DSC_09150, DSC_09025.
  2-Hydroxy-6-oxoocta-2,4,7-trienoate => Acrylic acid + 2-Hydroxy-2,4-pentadienoate. 2-Hydroxy-6-oxoocta-2,4,7-trienoate + H2O <=> 2-Hydroxy-2,4-pentadienoate + Acrylic acid (R05362, EC 3.7.1.9). Catalysed by 2-hydroxymuconate-semialdehyde hydrolase: DSC_09175.
  2-Phenylacetamide => Phenylacetic acid. 2-Phenylacetamide + H2O <=> Phenylacetic acid + Ammonia (R02540, EC 3.5.1.4). Catalysed by amidase: DSC_12680.
